Organism: Mus musculus (translated from human by orthology)

Regulation collected from pathway and interaction resources:
- Phosphorylation at Ser287 by Mtor [PhosphoSite]
- Phosphorylation at Thr608 by Dyrk1b [PhosphoSite]

Target: Ehmt2
Identifier: Q9Z148
Protein name: Histone-lysine N-methyltransferase EHMT2